EMBL GEMs Alcanivorax dieselolei B5: Threonine and Lysine Metabolism
Organism: Alcanivorax dieselolei B5
12 reactions and 13 genes.
The model file names no subsystems; reactions are grouped by the subsystem or pathway that their identifiers have in BiGG, VMH, KEGG or MetaCyc, so a group may be only a fragment of its pathway.

reaction | equation | compartment | EC | gene rule | PMID
Aspartate-semialdehyde dehydrogenase | L-Aspartate 4-semialdehyde + Nicotinamide adenine dinucleotide phosphate + Phosphate <-> 4-Phospho-L-aspartate + H+ + Nicotinamide adenine dinucleotide phosphate - reduced | cytosol | 1.2.1.11 | WP_014994975.1 | -
Aspartate kinase | L-Aspartate + ATP <-> 4-Phospho-L-aspartate + ADP | cytosol | 2.7.2.4 | WP_014995429.1 | -
L-allo-threonine dehydrogenase | L-Allo-threonine + Nicotinamide adenine dinucleotide phosphate <-> L-2-Amino-3-oxobutanoate + H+ + Nicotinamide adenine dinucleotide phosphate - reduced | cytosol | 1.1.1.381 | WP_014994304.1 | -
Dihydrodipicolinate synthase | L-Aspartate 4-semialdehyde + Pyruvate -> 2,3-Dihydrodipicolinate + H+ + 2 H2O | cytosol | - | WP_014995544.1 | -
Dihydrodipicolinate reductase (NADPH) | 2,3-Dihydrodipicolinate + H+ + Nicotinamide adenine dinucleotide phosphate - reduced -> Nicotinamide adenine dinucleotide phosphate + 2,3,4,5-Tetrahydrodipicolinate | cytosol | 1.3.1.26 | WP_014996184.1 | -
Tetrahydrodipicolinate succinylase | H2O + Succinyl-CoA + 2,3,4,5-Tetrahydrodipicolinate -> Coenzyme A + N-Succinyl-2-L-amino-6-oxoheptanedioate | cytosol | 2.3.1.117 | WP_014992693.1 or WP_014994263.1 | -
Succinyldiaminopimelate transaminase | 2-Oxoglutarate + N-Succinyl-LL-2,6-diaminoheptanedioate <-> L-Glutamate + N-Succinyl-2-L-amino-6-oxoheptanedioate | cytosol | 2.6.1.17 | WP_014994265.1 | -
Homoserine kinase | ATP + L-Homoserine -> ADP + H+ + O-Phospho-L-homoserine | cytosol | 2.7.1.39 | WP_014996642.1 | -
Threonine synthase | H2O + O-Phospho-L-homoserine -> Phosphate + L-Threonine | cytosol | 4.2.3.1 | WP_014993784.1 | -
Succinyl-diaminopimelate desuccinylase | H2O + N-Succinyl-LL-2,6-diaminoheptanedioate -> LL-2,6-Diaminoheptanedioate + Succinate | cytosol | 3.5.1.18 | WP_014994262.1 | -
Diaminopimelate epimerase | LL-2,6-Diaminoheptanedioate <-> Meso-2,6-Diaminoheptanedioate | cytosol | 5.1.1.7 | WP_014996343.1 | -
Diaminopimelate decarboxylase | Meso-2,6-Diaminoheptanedioate + H+ -> CO2 + L-Lysine | cytosol | 4.1.1.20 | WP_014996338.1 | -

Genes: WP_014994975.1, WP_014995429.1, WP_014994304.1, WP_014996338.1, WP_014996343.1, WP_014996184.1, WP_014995544.1, WP_014996642.1, WP_014994262.1, WP_014994265.1, WP_014992693.1, WP_014994263.1, WP_014993784.1